Secondary metabolism > terpenoids > isoprenyl diphosphate biosynthesis > geranyl diphosphate synthase complex > regulatory subunit SSU/IDS12
Capsicum annuum, MapMan bin assignment (PLAZA 5.0)

Identifier: 9.1.3.1.2
Parent bin: Secondary metabolism > terpenoids > isoprenyl diphosphate biosynthesis > geranyl diphosphate synthase complex

Genes assigned to this bin (1):
- CAN.G824.39
